A KEGG organism pathway
Organism: Vibrio neocaledonicus (Prokaryotes > Bacteria > other Gammaproteobacteria > Vibrio)
Projected from a reference pathway through KEGG orthologs, so not all of it need apply to this organism.
Only part of this genome's gene assignments is listed here.

Reactions
- Homogentisate => 4-Maleylacetoacetate. Homogentisate + Oxygen <=> 4-Maleylacetoacetate (R02519, EC 1.13.11.5). Catalysed by homogentisate 1,2-dioxygenase: D3H41_06675.
- 4-Maleylacetoacetate <=> 4-Fumarylacetoacetate (R03181, EC 5.2.1.2). Catalysed by maleylacetoacetate isomerase: maiA (D3H41_06685).
- 4-Fumarylacetoacetate => Fumarate + Acetoacetate. Acetoacetate + Fumarate <=> 4-Fumarylacetoacetate + H2O (R01364, EC 3.7.1.2). Catalysed by fumarylacetoacetate (FAA) hydrolase: D3H41_06680.

Name of this pathway: Styrene degradation - Vibrio neocaledonicus
KEGG pathway vnl00643
Class: Metabolism > Xenobiotics biodegradation and metabolism
